MapMan bin: Protein biosynthesis > organelle machinery > plastidial ribosome > large ribosomal subunit proteome > component psRPL6
Species: Setaria viridis
Database: MapMan bin assignment (PLAZA 5.0)
Identifier: 17.7.2.1.6
Parent bin: Protein biosynthesis > organelle machinery > plastidial ribosome > large ribosomal subunit proteome

Genes assigned to this bin (1):
- LOC117837613 (large ribosomal subunit protein uL6c)
